Pathway: Pentose and glucuronate interconversions - Thermoanaerobacter pseudethanolicus
KEGG pathway tpd00040
Organism: Thermoanaerobacter pseudethanolicus (Prokaryotes > Bacteria > Clostridia > Thermoanaerobacter)
The steps and any description are KEGG's general ones. This genome's genes are matched to them by orthology.
Class: Metabolism > Carbohydrate metabolism

[Reactions]
  D-Xylulose <=> D-Xylulose 5-phosphate. ATP + D-Xylulose <=> ADP + D-Xylulose 5-phosphate (R01639, EC 2.7.1.17). Catalysed by xylulokinase: Teth39_2059.
  D-Glucose 1-phosphate => UDP-glucose. UTP + D-Glucose 1-phosphate <=> Diphosphate + UDP-glucose (R00289, EC 2.7.7.9). Catalysed by UTP--glucose-1-phosphate uridylyltransferase: Teth39_1556.
  D-Altronate => 2-Dehydro-3-deoxy-D-gluconate. D-Altronate <=> 2-Dehydro-3-deoxy-D-gluconate + H2O (R01540, EC 4.2.1.7). Catalysed by altronate dehydratase small subunit: Teth39_1678, Teth39_2077; altronate dehydratase large subunit: Teth39_1677, Teth39_2076.
  D-Xylose <=> D-Xylulose (R01432, EC 5.3.1.5). Catalysed by xylose isomerase: Teth39_2060.
  D-Ribulose 5-phosphate <=> D-Xylulose 5-phosphate (R01529, EC 5.1.3.1). Catalysed by ribulose-phosphate 3-epimerase: Teth39_1311.
  D-Ribulose 1-phosphate <=> Glycerone phosphate + Glycolaldehyde (R12696, EC 4.1.2.17). Catalysed by L-fuculose-phosphate aldolase: Teth39_0876.
